Organism: Triticum dicoccoides
Source: MapMan bin assignment (PLAZA 5.0)

Genes assigned to this bin (6):
- LOC119323309 (vacuolar protein-sorting-associated protein 33 homolog)
- TRIDC2BG009580
- TRIDC2BG009710
- TRIDC6AG053270
- TRIDC7AG045720
- TRIDC7BG037650

MapMan bin: Vesicle trafficking > post-Golgi trafficking > vesicle tethering > HOPS/CORVET tethering complexes > component VPS33
Identifier: 22.3.4.9.4
Parent bin: Vesicle trafficking > post-Golgi trafficking > vesicle tethering > HOPS/CORVET tethering complexes
